A KEGG organism pathway
Organism: Laribacter hongkongensis (Prokaryotes > Bacteria > Betaproteobacteria > Laribacter)
The steps and any description are KEGG's general ones. This genome's genes are matched to them by orthology.
Only part of this genome's gene assignments is listed here.

Reactions
L-Tyrosine <=> 3-(4-Hydroxyphenyl)pyruvate. L-Tyrosine + 2-Oxoglutarate <=> 3-(4-Hydroxyphenyl)pyruvate + L-Glutamate (R00734, EC 2.6.1.1, 2.6.1.9). Catalysed by aspartate aminotransferase: LHK_01340; histidinol-phosphate aminotransferase: his8-1 (LHK_00185), his8-2 (LHK_01842), LHK_02932.
Prephenate => 3-(4-Hydroxyphenyl)pyruvate. Prephenate + NAD+ <=> 3-(4-Hydroxyphenyl)pyruvate + CO2 + NADH + H+ (R01728, EC 1.3.1.12). Catalysed by prephenate dehydrogenase: LHK_02553.

This pathway is Novobiocin biosynthesis - Laribacter hongkongensis.
KEGG pathway lhk00401
Class: Metabolism > Biosynthesis of other secondary metabolites
